Alpha-ribazole biosynthesis in Pedobacter westerhofensis

Class: Nucleoside biosynthesis. Proteins placed by automatic annotation (unreviewed entries).

Sub-pathway: alpha-ribazole from 5,6-dimethylbenzimidazole
Step 1 of 2: nicotinate-nucleotide--dimethylbenzimidazole phosphoribosyltransferase (EC 2.4.2.21). Genes: cobT (SAMN06265348_103134, A0A521C0S5)
  5,6-dimethylbenzimidazole + nicotinate beta-D-ribonucleotide = alpha-ribazole 5'-phosphate + nicotinate + H(+) [RHEA:11196]
